EMBL GEMs Melioribacter roseus P3M 2: Anaplerotic Reactions
Organism: Melioribacter roseus P3M 2
5 reactions and 6 genes.
The model file names no subsystems; reactions are grouped by the subsystem or pathway that their identifiers have in BiGG, VMH, KEGG or MetaCyc, so a group may be only a fragment of its pathway.

1. Malic enzyme (NADP) (ME2), EC 1.1.1.40
   L-Malate + NADP+ -> CO2 + NADPH + Pyruvate  (cytosol)
   Genes: WP_014856358.1

2. Inorganic diphosphatase (PPA), EC 3.6.1.1
   H2O + Diphosphate -> H+ + 2 Phosphate  (cytosol)
   Genes: WP_014854821.1 or WP_014856960.1 or WP_014856969.1

3. Inorganic triphosphatase (PPA2), EC 3.6.1.25
   H2O + Inorganic triphosphate -> H+ + Phosphate + Diphosphate  (cytosol)
   Genes: WP_014854821.1 or WP_014856969.1

4. Phosphoenolpyruvate carboxylase (PPC), EC 4.1.1.31
   CO2 + H2O + Phosphoenolpyruvate -> H+ + Oxaloacetate + Phosphate  (cytosol)
   Genes: WP_014855157.1

5. Phosphoenolpyruvate carboxykinase (PPCK), EC 4.1.1.49
   ATP + Oxaloacetate -> ADP + CO2 + Phosphoenolpyruvate  (cytosol)
   Genes: WP_041356446.1